Treponema pallidum UAB6xi

Carbohydrate-active enzymes of this genome, by CAZy family (locus or protein name [GenBank protein]).
Taxonomy ID: 160
Lineage: cellular organisms; Bacteria; Pseudomonadati; Spirochaetota; Spirochaetia; Treponematales; Treponemataceae; Treponema
Glycoside Hydrolases (GH) in 5 proteins; GlycosylTransferases (GT) in 5 proteins; Carbohydrate-Binding Modules (CBM) in 7 proteins

GH23 (1): KD973_00210 [QUJ78911.1]
GH23+CBM50+CBM50 (1): KD973_03115 [QUJ78514.1]
GH57 (2): KD973_00760 [QUJ79004.1]; KD973_01775 [QUJ79175.1]
GH63 (1): KD973_04620 [QUJ78780.1]
GT26 (1): KD973_01410 [QUJ79113.1]
GT28 (1): KD973_02600 (MurG) [QUJ79317.1]
GT51 (1): KD973_03540 [QUJ78584.1]
GT119 (2): KD973_02480 (RodA) [QUJ79300.1]; KD973_01920 (FtsW) [QUJ79201.1]
CBM50 (4): KD973_01315 [QUJ79098.1]; KD973_00800 [QUJ79012.1]; KD973_00205 [QUJ78910.1]; KD973_03545 [QUJ79374.1]
CBM50+CBM50 (2): KD973_02195 [QUJ79251.1]; KD973_04300 [QUJ78724.1]